L-leucine degradation in Ifrita kowaldi

Class: Amino-acid degradation. Proteins placed by automatic annotation (unreviewed entries).

Sub-pathway: (S)-3-hydroxy-3-methylglutaryl-CoA from 3-isovaleryl-CoA
Step 2 of 3: methylcrotonoyl-CoA carboxylase (EC 6.4.1.4). Genes: IFRKOW_R08651 (A0A7K6P7K7), Mccc2 (IFRKOW_R09368, A0A7K6P9Z9)
  3-methylbut-2-enoyl-CoA + hydrogencarbonate + ATP = 3-methyl-(2E)-glutaconyl-CoA + ADP + phosphate + H(+) [RHEA:13589]
